Pathway: Tyrosine metabolism - Trichoplusia ni (cabbage looper)
KEGG pathway tnl00350
Organism: Trichoplusia ni (cabbage looper) (Eukaryotes > Animals > Insects > Lepidoptera)
Genes are placed on KEGG's reference pathway by orthology. The organism may not use every step.
Class: Metabolism > Amino acid metabolism

[Tyrosine degradation, tyrosine => homogentisate (module M00044, complete in this genome)]
1) L-Tyrosine <=> 3-(4-Hydroxyphenyl)pyruvate. L-Tyrosine + 2-Oxoglutarate <=> 3-(4-Hydroxyphenyl)pyruvate + L-Glutamate (R00734, EC 2.6.1.1, 2.6.1.5). Catalysed by tyrosine aminotransferase: Tat (113493335), 113493336; aspartate aminotransferase, cytoplasmic: Got1 (113492937); aspartate aminotransferase, mitochondrial: Got2 (113493187).
2) 3-(4-Hydroxyphenyl)pyruvate => Homogentisate. 3-(4-Hydroxyphenyl)pyruvate + Oxygen <=> Homogentisate + CO2 (R02521, EC 1.13.11.27). Catalysed by 4-hydroxyphenylpyruvate dioxygenase: 113498540, 113498902.
3) Homogentisate => 4-Maleylacetoacetate. Homogentisate + Oxygen <=> 4-Maleylacetoacetate (R02519, EC 1.13.11.5). Catalysed by homogentisate 1,2-dioxygenase: hgo (113509035).
4) 4-Maleylacetoacetate <=> 4-Fumarylacetoacetate (R03181, EC 5.2.1.2). Catalysed by maleylacetoacetate isomerase: GSTz1 (113492488), GSTz2 (113492549).
5) 4-Fumarylacetoacetate => Acetoacetate + Fumarate. Acetoacetate + Fumarate <=> 4-Fumarylacetoacetate + H2O (R01364, EC 3.7.1.2). Catalysed by fumarylacetoacetase: Faa (113499314).

[Catecholamine biosynthesis, tyrosine => dopamine => noradrenaline => adrenaline (module M00042, partly present)]
1) L-Tyrosine => 3,4-Dihydroxy-L-phenylalanine. L-Tyrosine + Oxygen <=> 3,4-Dihydroxy-L-phenylalanine + H2O (R00731, EC 1.14.18.1). Catalysed by tyrosinase: PPO1 (113495647), PPO2 (113496383). Alternatively: Tetrahydrobiopterin + L-Tyrosine + Oxygen <=> 3,4-Dihydroxy-L-phenylalanine + Dihydrobiopterin + H2O (R01815, EC 1.14.16.2). Catalysed by tyrosine 3-monooxygenase: ple (113493935).
2) 3,4-Dihydroxy-L-phenylalanine => Dopamine. 3,4-Dihydroxy-L-phenylalanine <=> Dopamine + CO2 (R02080, EC 4.1.1.28). Catalysed by aromatic-L-amino-acid/L-tryptophan decarboxylase: 113493491, 113493502.
3) Dopamine => L-Noradrenaline. Dopamine + 2 Ascorbate + Oxygen <=> L-Noradrenaline + 2 Monodehydroascorbate + H2O (R02535, EC 1.14.17.1). Catalysed by dopamine beta-monooxygenase: Tbh (113501985).
4) L-Noradrenaline => L-Adrenaline. Reaction R02533. No gene is listed for this step.

[Further reactions]
- L-Dopachrome <=> 5,6-Dihydroxyindole-2-carboxylate (R03673, EC 5.3.3.12). Catalysed by dopachrome tautomerase: 113509028.
- 5,6-Dihydroxyindole => Indole-5,6-quinone. 2 5,6-Dihydroxyindole + Oxygen <=> 2 Indole-5,6-quinone + 2 H2O (R04884, EC 1.14.18.1). Catalysed by tyrosinase: PPO1, PPO2.
- L-Tyrosine => Tyramine. L-Tyrosine <=> Tyramine + CO2 (R00736, EC 4.1.1.28). Catalysed by aromatic-L-amino-acid/L-tryptophan decarboxylase: 113493491, 113493502.
- L-Tyrosine => Dopaquinone. 3,4-Dihydroxy-L-phenylalanine + L-Tyrosine + Oxygen <=> Dopaquinone + 3,4-Dihydroxy-L-phenylalanine + H2O (R02078, EC 1.14.18.1). Catalysed by tyrosinase: PPO1, PPO2.
- 3-(4-Hydroxyphenyl)pyruvate <=> 2-Hydroxy-3-(4-hydroxyphenyl)propenoate (R03342, EC 5.3.2.1). Catalysed by phenylpyruvate tautomerase: Mif (113494362).
- 3,4-Dihydroxyphenylethyleneglycol <=> 3,4-Dihydroxymandelaldehyde. 3,4-Dihydroxyphenylethyleneglycol + NAD+ <=> 3,4-Dihydroxymandelaldehyde + NADH + H+ (R04880, EC 1.1.1.1). Catalysed by S-(hydroxymethyl)glutathione dehydrogenase / alcohol dehydrogenase: Fdh (113497863).

[Other genes on the map]
- Tdc2 (113504421): tyrosine decarboxylase [K22329; EC 4.1.1.25]

[Modules complete in this genome]
- Tyrosine degradation, tyrosine => homogentisate (M00044)
